Biosynthesis of various siderophores - Methylogaea oryzae
KEGG pathway moz00975
Organism: Methylogaea oryzae (Prokaryotes > Bacteria > other Gammaproteobacteria > Methylogaea)
Projected from a reference pathway through KEGG orthologs, so not all of it need apply to this organism.
Only part of this genome's gene assignments is listed here.
Class: Metabolism > Biosynthesis of other secondary metabolites

[Reactions]
* Links L-Aspartate 4-semialdehyde and L-2,4-Diaminobutanoate. L-Glutamate + L-Aspartate 4-semialdehyde <=> 2-Oxoglutarate + L-2,4-Diaminobutanoate (R06977, EC 2.6.1.76). Catalysed by diaminobutyrate-2-oxoglutarate transaminase: MoryE10_17460.
